Organism: Lolium perenne
Source: MapMan bin assignment (PLAZA 5.0)

Genes assigned to this bin (2):
- V3.Lp_chr2_0G6814
- V3.Lp_chr3_0G19258

MapMan bin: Lipid metabolism > lipid degradation > sphingolipid degradation > sphingosine kinase
Identifier: 5.7.5.3
Parent bin: Lipid metabolism > lipid degradation > sphingolipid degradation
